Cornified envelope formation - Takifugu flavidus (sansaifugu)
KEGG pathway tfs04382
Organism: Takifugu flavidus (sansaifugu) (Eukaryotes > Animals > Fishes > other Teleostei)
Derived from the reference map by orthology, which does not show that the pathway is active here.
Class: Organismal Systems > Development and regeneration

## Interactions and regulation (reference wiring, genes placed by orthology)
Ultra-long-chain omega-hydroxy fatty acid binds the complex of krt8 group (krt8, 130522843 [KRT2], 130524360 [KRT2], 130524361 [KRT2], si:dkey-222f2.1, 130530047 [KRT2]) + dsg2l.

## Genes
130515939: serine palmitoyltransferase 2-like isoform X1 [K00654; EC 2.3.1.50]
sptlc1 (130517407): serine palmitoyltransferase 1 [K00654; EC 2.3.1.50]
sptlc3 (130534027): serine palmitoyltransferase 3 [K00654; EC 2.3.1.50]
130540119: serine palmitoyltransferase 2-like [K00654; EC 2.3.1.50]
ugcg (130517577): ceramide glucosyltransferase [K00720; EC 2.4.1.80]
gba1 (130532307): lysosomal acid glucosylceramidase [K01201; EC 3.2.1.45]
furina (130518178): furin (paired basic amino acid cleaving enzyme) a [K01349; EC 3.4.21.75]
furinb (130536876): furin (paired basic amino acid cleaving enzyme) b [K01349; EC 3.4.21.75]
capn1 (130523209): calpain-1 catalytic subunit isoform X1 [K01367; EC 3.4.22.52]
130533558: calpain-1 catalytic subunit-like [K01367; EC 3.4.22.52]
130537546: calpain-1 catalytic subunit-like isoform X1 [K01367; EC 3.4.22.52]
130540093: calpain-1 catalytic subunit-like isoform X1 [K01367; EC 3.4.22.52]
130540094: calpain-1 catalytic subunit-like isoform X1 [K01367; EC 3.4.22.52]
blmh (130534886): bleomycin hydrolase [K01372; EC 3.4.22.40]
padi2 (130524924): protein-arginine deiminase type-2 isoform X1 [K01481; EC 3.5.3.15]
hal (130536568): histidine ammonia-lyase [K01745; EC 4.3.1.3]
ppp2r1bb (130535582): serine/threonine-protein phosphatase 2A 65 kDa regulatory subunit A beta isoform [K03456]
ppp2r2ab (130517759): serine/threonine-protein phosphatase 2A 55 kDa regulatory subunit B alpha isoform [K04354]
130525362: serine/threonine-protein phosphatase 2A 55 kDa regulatory subunit B alpha isoform-like [K04354]
ppp2r2ca (130527640): protein phosphatase 2, regulatory subunit B, gamma a [K04354]
ppp2r2ba (130530943): serine/threonine-protein phosphatase 2A 55 kDa regulatory subunit B beta isoform isoform X1 [K04354]
130531201: serine/threonine-protein phosphatase 2A 55 kDa regulatory subunit B beta isoform isoform X1 [K04354]
ppp2r2d (130533300): serine/threonine-protein phosphatase 2A 55 kDa regulatory subunit B delta isoform [K04354]
130526000: serine/threonine-protein phosphatase 2A catalytic subunit beta isoform [K04382; EC 3.1.3.16]
ppp2cab (130537246): serine/threonine-protein phosphatase 2A catalytic subunit alpha isoform [K04382; EC 3.1.3.16]
kdsr (130539427): 3-ketodihydrosphingosine reductase [K04708; EC 1.1.1.102]
130528870: protein-glutamine gamma-glutamyltransferase K-like isoform X1 [K05619; EC 2.3.2.13]
tgm1l1 (130538316): protein-glutamine gamma-glutamyltransferase K [K05619; EC 2.3.2.13]
tgm8 (130523924): protein-glutamine gamma-glutamyltransferase 5 [K05622; EC 2.3.2.13]
tgm5l (130524894): transglutaminase 5, like [K05622; EC 2.3.2.13]
130529971: protein-glutamine gamma-glutamyltransferase 5-like isoform X1 [K05622; EC 2.3.2.13]
abca12 (130524125): glucosylceramide transporter ABCA12 [K05646]
tjp1a (130520579): tight junction protein ZO-1 isoform X1 [K05701]
tjp1b (130535888): tight junction protein ZO-1 isoform X1 [K05701]
cldn23l (130513246): claudin-23 [K06087]
cldn11b (130514077): claudin-11b [K06087]
cldni (130515305): claudin i [K06087]
130516047: claudin-20-like [K06087]
cldn23.1 (130516838): claudin 23a [K06087]
cldn5b (130517245): claudin-5b [K06087]
cldn35 (130517805): claudin-4 [K06087]
130522278: putative claudin-24 [K06087]
cldn7a (130522533): claudin-7-A [K06087]
130522659: claudin-10-like [K06087]
cldn10e (130522786): claudin-10 isoform X1 [K06087]
cldn10d (130522787): claudin-10 [K06087]
cldn15a (130523300): claudin-15a [K06087]
cldn19 (130524422): claudin-19 isoform X1 [K06087]
cldn26 (130526054): putative claudin-24 [K06087]
cldn5a (130526236): claudin 5a [K06087]
130527122: claudin-9-like isoform X1 [K06087]
cldn34a (130528807): claudin-34 [K06087]
130528808: putative claudin-24 [K06087]
130529524: claudin-10-like [K06087]
cldn10l2 (130529528): claudin-10 [K06087]
cldn10b (130529534): claudin-10 isoform X1 [K06087]
cldn12 (130532050): claudin-12 [K06087]
130534463: claudin-19-like isoform X1 [K06087]
cldn8.2 (130534638): claudin-8 [K06087]
130534643: claudin-17-like [K06087]
cldn8.1 (130534647): claudin-8 [K06087]
130534649: claudin-4-like [K06087]
130534652: claudin-4-like isoform X1 [K06087]
130534654: claudin-3-like [K06087]
cldnj (130534655): claudin j [K06087]
130534657: claudin-4-like [K06087]
130534661: claudin-3-like [K06087]
130534662: claudin-3-like [K06087]
cldn2 (130537049): claudin-2 [K06087]
130537281: claudin-7-A-like [K06087]
130537617: claudin-4-like isoform X1 [K06087]
130537621: claudin-4-like [K06087]
130537622: claudin-4-like [K06087]
130537623: claudin-3-like [K06087]
cldnb (130537624): claudin b [K06087]
130537625: claudin-4 [K06087]
cldn29 (130537626): claudin 29 [K06087]
130537628: claudin-like protein ZF-A89 [K06087]
130537885: claudin-15-like isoform X1 [K06087]
cldn18 (130538505): claudin-18 isoform X1 [K06087]
cldn15la (130539172): claudin 15-like a [K06087]
cldn1 (130539219): claudin-1 [K06087]
cldn11a (130540340): claudin-11a [K06087]
130540347: claudin-20 [K06087]
si:ch73-61d6.3 (130529319): occludin [K06088]
col4a6 (130522057): collagen alpha-6(IV) chain isoform X1 [K06237]
col4a5 (130522058): collagen alpha-5(IV) chain [K06237]
col4a2 (130530304): collagen alpha-2(IV) chain [K06237]
col4a1 (130530316): collagen alpha-1(IV) chain [K06237]
col4a3 (130534434): collagen alpha-5(IV) chain isoform X1 [K06237]
col4a4 (130534435): collagen alpha-4(IV) chain isoform X1 [K06237]
130538426: collagen alpha-5(IV) chain-like isoform X1 [K06237]
130539001: collagen alpha-1(I) chain-like [K06237]
lama3 (130528606): laminin, alpha 3/5 [K06240]
lama5 (130530263): laminin, alpha 3/5 [K06240]
130539416: laminin, alpha 3/5 [K06240]
lamb3 (130524342): laminin, beta 3 [K06244]
lamc2 (130538362): laminin, gamma 2 [K06246]
itga6a (130524989): integrin alpha-6 isoform X1 [K06485]
130531883: integrin alpha-6-like [K06485]
130538421: integrin alpha-6-like isoform X1 [K06485]
itgb4 (130538347): integrin beta-4 isoform X1 [K06525]
dsg2l (130538676): desmoglein 2 [K07597]
130515099: keratin, type I cytoskeletal 13-like isoform X1 [K07604]
130515102: keratin, type I cytoskeletal 13-like [K07604]
130515103: keratin, type I cytoskeletal 13-like [K07604]
si:ch211-243g18.2 (130517656): keratin, type I cytoskeletal 18 isoform X1 [K07604]
130522841: keratin, type I cytoskeletal 18-like isoform X1 [K07604]
130524363: keratin, type I cytoskeletal 18-like [K07604]
krt1-c5 (130526334): keratin, type 1, gene c5 [K07604]
130526662: keratin, type I cytoskeletal 13-like [K07604]
130527041: keratin, type I cytoskeletal 17-like [K07604]
130527324: keratin, type I cytoskeletal 13-like [K07604]
130527326: LOW QUALITY PROTEIN: keratin, type I cytoskeletal 13-like [K07604]
130528095: keratin, type I cytoskeletal 19-like [K07604]
130528096: keratin, type I cytoskeletal 13-like [K07604]
krt18a.1 (130530417): keratin, type I cytoskeletal 18 [K07604]
130530419: keratin, type I cytoskeletal 18-like [K07604]
130522843: intermediate filament protein ON3-like [K07605]
130524360: keratin, type II cytoskeletal 8-like isoform X1 [K07605]
130524361: keratin, type II cytoskeletal 8-like isoform X1 [K07605]
si:dkey-222f2.1 (130524649): keratin, type II cytoskeletal 8 [K07605]
130530047: keratin, type II cytoskeletal 8-like isoform X1 [K07605]
krt8 (130530412): keratin, type II cytoskeletal 8 [K07605]
130530407: suppressor of tumorigenicity 14 protein homolog [K08670; EC 3.4.21.109]
st14 (130532723): suppressor of tumorigenicity 14 protein homolog isoform X1 [K08670; EC 3.4.21.109]
st14a (130535235): ST14 transmembrane serine protease matriptase a [K08670; EC 3.4.21.109]
ephx2 (130523413): bifunctional epoxide hydrolase 2 [K08726; EC 3.3.2.10, 3.1.3.76]
slc27a4 (130517644): long-chain fatty acid transport protein 4 [K08745; EC 6.2.1.-]
130514805: junction plakoglobin-like isoform X1 [K10056]
130527293: junction plakoglobin-like isoform X1 [K10056]
elovl1b (130528291): elongation of very long chain fatty acids protein 1b [K10247; EC 2.3.1.199]
elovl1a (130538451): elongation of very long chain fatty acids protein 1a [K10247; EC 2.3.1.199]
130516066: elongation of very long chain fatty acids protein 4-like isoform X1 [K10249; EC 2.3.1.199]
elovl8b (130529233): ELOVL fatty acid elongase 8b [K10249; EC 2.3.1.199]
elovl4a (130532227): elongation of very long chain fatty acids protein 4a [K10249; EC 2.3.1.199]
dspa (130538673): desmoplakin-A [K10381]
dst (130533640): dystonin [K10382]
evplb (130515069): envoplakin [K10383]
evpla (130527271): envoplakin [K10383]
ppl (130514835): periplakin [K10386]
pkp1a (130530588): plakophilin 1 [K10387]
pleca (130518531): plectin [K10388]
130532694: plectin [K10388]
ppp2r3c (130513092): serine/threonine-protein phosphatase 2A regulatory subunit B'' subunit gamma [K11583]
ppp2r3b (130533450): serine/threonine-protein phosphatase 2A regulatory subunit B'' subunit beta isoform X1 [K11583]
ppp2r3a (130540037): serine/threonine-protein phosphatase 2A regulatory subunit B'' subunit alpha isoform X1 [K11583]
ppp2r5eb (130513130): protein phosphatase 2, regulatory subunit B', epsilon [K11584]
ppp2r5ca (130513212): serine/threonine-protein phosphatase 2A 56 kDa regulatory subunit gamma isoform isoform X1 [K11584]
ppp2r5cb (130515970): protein phosphatase 2, regulatory subunit B', gamma b isoform X1 [K11584]
ppp2r5a (130516400): LOW QUALITY PROTEIN: serine/threonine-protein phosphatase 2A 56 kDa regulatory subunit alpha isoform [K11584]
ppp2r5b (130522246): serine/threonine-protein phosphatase 2A 56 kDa regulatory subunit beta isoform isoform X1 [K11584]
ppp2r5d (130534018): serine/threonine-protein phosphatase 2A 56 kDa regulatory subunit delta isoform isoform X1 [K11584]
pkp2 (130519046): plakophilin 2 [K12642]
130518305: 1-acylglycerol-3-phosphate O-acyltransferase ABHD5-like isoform X1 [K13699; EC 2.3.1.51]
abhd5a (130532183): 1-acylglycerol-3-phosphate O-acyltransferase ABHD5 [K13699; EC 2.3.1.51]
col7a1 (130524371): collagen type VII alpha [K16628]
gba2 (130523157): non-lysosomal glucosylceramidase [K17108; EC 3.2.1.45]
s100a10a (130517959): protein S100-A10a [K17274]
s100a10b (130532042): protein S100-A10b [K17274]
130516479: hydroperoxide isomerase ALOXE3-like [K18684; EC 4.2.1.152, 5.4.4.7]
130516481: hydroperoxide isomerase ALOXE3-like [K18684; EC 4.2.1.152, 5.4.4.7]
s100s (130518804): S100 calcium binding protein S isoform X1 [K23758]
130532043: protein S100-A1-like [K23758]
s100a1 (130532163): protein S100-A1 [K23758]
s100t (130532495): S100 calcium binding protein T [K23758]
130517960: ictacalcin-like [K23761]
s100a11 (130518807): protein S100-A11 [K23765]
s100u (130518809): S100 calcium binding protein U [K23768]
si:ch211-105c13.3 (130532791): protein S100-A16 [K23768]
cers3b (130536130): ceramide synthase 2 [K24622; EC 2.3.1.297, 2.3.1.298]
130529682: kazrin [K28344]
130521508: plakophilin 3 [K28841]
pkp3a (130535733): plakophilin 3 [K28841]
